Organism: Rattus norvegicus (translated from human by orthology)
Evidence: text mining, prediction, high-throughput screens or automatic expansion of pathway diagrams; not curated as such by hand

Text-mined or predicted regulation:
Myc (Myc proto-oncogene protein) induces transcription of [this gene product] [ExTRI; PMID 18806825, 20454512]
Max (Protein max) induces transcription of [this gene product] [ExTRI; PMID 18806825]
Transcription factors without a cited paper, each regulates transcription of [this gene product]: A0A8I5ZMQ8 [PAZAR, DoRothEA confidence D]

Target: Tceal7
Identifier: D3ZT37
Protein name: Transcription elongation factor A protein-like 7